MapMan bin: Vesicle trafficking > post-Golgi trafficking > clathrin coated vesicle (CCV) machinery > TPLATE cargo co-adaptor complex > component CAP1/ECA4
Species: Ananas comosus
Database: MapMan bin assignment (PLAZA 5.0)
Identifier: 22.3.1.7.6
Parent bin: Vesicle trafficking > post-Golgi trafficking > clathrin coated vesicle (CCV) machinery > TPLATE cargo co-adaptor complex

Genes assigned to this bin (2):
- LOC109723996 (probable clathrin assembly protein At4g32285)
- Aco010946
